Organism: Pseudomonas cerasi. Proteins placed by automatic annotation (unreviewed entries).

Sub-pathway: 1-deoxy-D-xylulose 5-phosphate from D-glyceraldehyde 3-phosphate and pyruvate
Step 1 of 1: 1-deoxy-D-xylulose-5-phosphate synthase (EC 2.2.1.7). Genes: dxs (PL963_04735, A0A193SVN0)
  D-glyceraldehyde 3-phosphate + pyruvate + H(+) = 1-deoxy-D-xylulose 5-phosphate + CO2 [RHEA:12605]

Pathway: 1-deoxy-D-xylulose 5-phosphate biosynthesis (metabolic intermediate biosynthesis) in Pseudomonas cerasi.
